Organism: Phaeodactylibacter xiamenensis. Proteins placed by automatic annotation (unreviewed entries).

Sub-pathway: L-serine from 3-phospho-D-glycerate
Step 1 of 3: phosphoglycerate dehydrogenase (EC 1.1.1.95); 2-oxoglutarate reductase (EC 1.1.1.399). Genes: IX84_08745 (A0A098S827)
  (2R)-3-phosphoglycerate + NAD(+) = 3-phosphooxypyruvate + NADH + H(+) [RHEA:12641]
  (R)-2-hydroxyglutarate + NAD(+) = 2-oxoglutarate + NADH + H(+) [RHEA:49612]
Step 2 of 3: phosphoserine transaminase (EC 2.6.1.52). Genes: serC (IX84_30245, A0A098RZL2)
  O-phospho-L-serine + 2-oxoglutarate = 3-phosphooxypyruvate + L-glutamate [RHEA:14329]
  4-(phosphooxy)-L-threonine + 2-oxoglutarate = (R)-3-hydroxy-2-oxo-4-phosphooxybutanoate + L-glutamate [RHEA:16573]

Pathway: L-serine biosynthesis (amino-acid biosynthesis) in Phaeodactylibacter xiamenensis.
